Alanine and Aspartate Metabolism in Haematomicrobium sanguinis DSM 21259
Subsystem of EMBL GEMs Haematomicrobium sanguinis DSM 21259, a genome-scale metabolic model of Haematomicrobium sanguinis DSM 21259. It holds 4 reactions and 5 genes.
The model file names no subsystems; reactions are grouped by the subsystem or pathway that their identifiers have in BiGG, VMH, KEGG or MetaCyc, so a group may be only a fragment of its pathway.

1. Alanine racemase, EC 5.1.1.1
   L-Alanine <=> D-Alanine  (cytosol)
   Genes: WP_075204352.1

2. L-alanine transaminase, EC 2.6.1.2
   2-Oxoglutarate + L-Alanine <=> L-Glutamate + Pyruvate  (cytosol)
   Genes: WP_026530273.1 or WP_026531015.1

3. Aspartate transaminase, EC 2.6.1.1
   2-Oxoglutarate + L-Aspartate <=> L-Glutamate + Oxaloacetate  (cytosol)
   Genes: WP_026529355.1 or WP_026531015.1

4. Aspartate semialdehyde dehydrogenase  irreversible, EC 1.2.1.11
   4-Phospho-L-aspartate + H+ + NADPH => L-Aspartate 4-semialdehyde + NADP+ + Phosphate  (cytosol)
   Genes: WP_026529372.1

Genes: WP_075204352.1, WP_026530273.1, WP_026531015.1, WP_026529372.1, WP_026529355.1